Organism: Aquimixticola soesokkakensis. Proteins placed by automatic annotation (unreviewed entries).

Sub-pathway: L-leucine from 3-methyl-2-oxobutanoate
Step 1 of 4: 2-isopropylmalate synthase (EC 2.3.3.13). Genes: leuA_1 (AQS8620_01145, A0A1Y5SAM4)
  3-methyl-2-oxobutanoate + acetyl-CoA + H2O = (2S)-2-isopropylmalate + CoA + H(+) [RHEA:21524]
Step 2 of 4: 3-isopropylmalate dehydratase (EC 4.2.1.33). Genes: leuC (AQS8620_00215, A0A1Y5RC95), leuD (AQS8620_00214, A0A1Y5RG59)
  (2R,3S)-3-isopropylmalate = (2S)-2-isopropylmalate [RHEA:32287]
Step 3 of 4: 3-isopropylmalate dehydrogenase (EC 1.1.1.85). Genes: leuB (AQS8620_00210, A0A1Y5RCE1)
  (2R,3S)-3-isopropylmalate + NAD(+) = 4-methyl-2-oxopentanoate + CO2 + NADH [RHEA:32271]
Step 4 of 4: branched-chain-amino-acid transaminase (EC 2.6.1.42). Genes: ilvE_1 (AQS8620_00033, A0A1Y5R6D8)
  L-isoleucine + 2-oxoglutarate = (S)-3-methyl-2-oxopentanoate + L-glutamate [RHEA:24801]
  L-leucine + 2-oxoglutarate = 4-methyl-2-oxopentanoate + L-glutamate [RHEA:18321]
  L-valine + 2-oxoglutarate = 3-methyl-2-oxobutanoate + L-glutamate [RHEA:24813]

Pathway: L-leucine biosynthesis (amino-acid biosynthesis) in Aquimixticola soesokkakensis.
